MapMan bin: Cellular respiration > oxidative phosphorylation > NADH dehydrogenase complex > non-core modules > component CAL
Species: Petunia axillaris
Database: MapMan bin assignment (PLAZA 5.0)
Identifier: 2.4.1.4.11
Parent bin: Cellular respiration > oxidative phosphorylation > NADH dehydrogenase complex > non-core modules

Genes assigned to this bin (1):
- Peaxi162Scf00089g00122
